A KEGG organism pathway
Organism: Sorex fumeus (smoky shrew) (Eukaryotes > Animals > Mammals > Eulipotyphla)
Genes are placed on KEGG's reference pathway by orthology. The organism may not use every step.

Genes:
- DCTN1 (130024693): (RefSeq) dynactin subunit 1 isoform X1 [K04648]
- ACTG1 (130024947): actin beta/gamma 1 [K05692]
- ACTB (130036662): actin beta/gamma 1 [K05692]
- 130037343: actin beta/gamma 1 [K05692]
- MYL1 (130021054): myosin light chain 1 [K05738]
- TNNC1 (130037704): troponin C, slow skeletal and cardiac muscles [K05865]
- 130020987: tubulin alpha-1D chain [K07374]
- TUBAL3 (130023978): tubulin alpha chain-like 3 [K07374]
- 130029682: tubulin alpha-3 chain [K07374]
- TUBB1 (130017407): tubulin beta [K07375]
- 130017673: tubulin beta [K07375]
- 130017731: tubulin beta [K07375]
- TUBB2A (130017732): tubulin beta [K07375]
- TUBB4A (130018871): tubulin beta [K07375]
- TUBB (130035775): tubulin beta [K07375]
- TUBB4B (130040886): tubulin beta [K07375]
- TUBB3 (130043815): tubulin beta [K07375]
- TUBB6 (130045202): tubulin beta [K07375]
- MYO3A (130016468): (RefSeq) myosin-IIIa [K08834; EC 2.7.11.1]
- 130019802: myosin-IIIb [K08834; EC 2.7.11.1]
- TPM3 (130031600): tropomyosin 3 [K09290]
- MYL2 (130016516): myosin regulatory light chain 2 [K10351]
- MYH10 (130024475): myosin heavy chain 9/10/11/14 [K10352]
- MYH11 (130039040): myosin heavy chain 9/10/11/14 [K10352]
- MYH14 (130043559): myosin heavy chain 9/10/11/14 [K10352]
- MYH9 (130044786): myosin heavy chain 9/10/11/14 [K10352]
- ACTA1 (130038950): actin, alpha skeletal muscle [K10354]
- MYO1B (130020964): (RefSeq) unconventional myosin-Ib isoform X1 [K10356]
- MYO1F (130022313): (RefSeq) unconventional myosin-If [K10356]
- MYO1H (130023904): (RefSeq) unconventional myosin-Ih [K10356]
- MYO1A (130026876): (RefSeq) unconventional myosin-Ia [K10356]
- MYO1C (130035479): (RefSeq) unconventional myosin-Ic isoform X1 [K10356]
- MYO1D (130035715): (RefSeq) unconventional myosin-Id [K10356]
- MYO1E (130038869): (RefSeq) unconventional myosin-Ie [K10356]
- 130044667: unconventional myosin-Ig [K10356]
- 130044690: unconventional myosin-Ig-like [K10356]
- 130044691: unconventional myosin-Ig-like [K10356]
- 130044693: unconventional myosin-Ig-like [K10356]
- 130044718: unconventional myosin-Ig-like [K10356]
- 130044719: unconventional myosin-Ig-like [K10356]
- MYO5C (130024559): (RefSeq) unconventional myosin-Vc [K10357]
- MYO5A (130024561): (RefSeq) unconventional myosin-Va [K10357]
- MYO5B (130045338): (RefSeq) unconventional myosin-Vb isoform X1 [K10357]
- MYO6 (130017889): (RefSeq) unconventional myosin-VI isoform X1 [K10358]
- MYO7A (130025018): (RefSeq) unconventional myosin-VIIa isoform X1 [K10359]
- MYO9B (130028922): (RefSeq) unconventional myosin-IXb [K10360]
- MYO9A (130036872): (RefSeq) unconventional myosin-IXa isoform X1 [K10360]
- MYO15A (130044430): myosin XV [K10361]
- MYO15B (130045473): myosin XV [K10361]
- MYO18B (130025767): (RefSeq) unconventional myosin-XVIIIb [K10362]
- MYO18A (130036020): (RefSeq) unconventional myosin-XVIIIa isoform X1 [K10362]
- 130020071: LOW QUALITY PROTEIN: F-actin-capping protein subunit alpha-1-like [K10364]
- CAPZA2 (130027515): (RefSeq) F-actin-capping protein subunit alpha-2 [K10364]
- CAPZA3 (130042473): (RefSeq) F-actin-capping protein subunit alpha-3 [K10364]
- 130042516: LOW QUALITY PROTEIN: F-actin-capping protein subunit alpha-1-like [K10364]
- CAPZA1 (130046056): (RefSeq) F-actin-capping protein subunit alpha-1 [K10364]
- CAPZB (130031403): (RefSeq) F-actin-capping protein subunit beta isoform X1 [K10365]
- TNNI1 (130019914): troponin I, slow skeletal muscle [K10371]
- TNNT1 (130044491): troponin T, slow skeletal muscle [K10372]
- 130027670: tropomyosin 1 [K10373]
- TPM1 (130029085): tropomyosin 1 [K10373]
- TPM2 (130026292): tropomyosin 2 [K10374]
- TPM4 (130028951): tropomyosin 4 [K10375]
- 130035447: tubulin gamma [K10389]
- TUBG1 (130035448): tubulin gamma [K10389]
- TUBD1 (130035111): tubulin delta [K10390]
- TUBE1 (130033504): tubulin epsilon [K10391]
- KIF1A (130017619): kinesin family member 1 [K10392]
- KIF1B (130020358): kinesin family member 1 [K10392]
- KIF1C (130024254): kinesin family member 1 [K10392]
- KIF2A (130021332): kinesin family member 2/24 [K10393]
- KIF24 (130026580): kinesin family member 2/24 [K10393]
- KIF2B (130035999): kinesin family member 2/24 [K10393]
- KIF2C (130039062): kinesin family member 2/24 [K10393]
- KIF3A (130032730): kinesin family member 3A [K10394]
- KIF4A (130038169): kinesin family member 4 [K10395]
- KIF5C (130026795): (RefSeq) kinesin heavy chain [K10396; EC 5.6.1.3]
- KIF5A (130026799): (RefSeq) kinesin heavy chain [K10396; EC 5.6.1.3]
- KIF5B (130039218): (RefSeq) kinesin-1 heavy chain [K10396; EC 5.6.1.3]
- KIF9 (130037564): kinesin family member 6/9 [K10397]
- KIF6 (130044703): kinesin family member 6/9 [K10397]
- KIF11 (130038567): kinesin family member 11 [K10398]
- KIF12 (130043080): kinesin family member 12 [K10399]
- KIF15 (130037612): kinesin family member 15 [K10400]
- KIF18A (130044391): kinesin family member 18A [K10401]
- 130024142: LOW QUALITY PROTEIN: kinesin-like protein KIF20B [K10402]
- KIF20B (130029940): (RefSeq) kinesin-like protein KIF20B [K10402]
- KIF20A (130032971): (RefSeq) kinesin-like protein KIF20A [K10402]
- KIF22 (130045950): kinesin family member 22 [K10403]
- KIF26A (130023231): kinesin family member 26 [K10404]
- KIF26B (130044247): kinesin family member 26 [K10404]
- KIFC1 (130040379): (RefSeq) kinesin-like protein KIFC1 [K10405; EC 5.6.1.4]
- KIFC2 (130033533): kinesin family member C2/C3 [K10406]
- KIFC3 (130044403): kinesin family member C2/C3 [K10406]
- KLC1 (130023255): kinesin light chain [K10407]
- KLC4 (130034710): kinesin light chain [K10407]
- KLC2 (130039965): kinesin light chain [K10407]
- KLC3 (130043509): kinesin light chain [K10407]
- DNAH14 (130016348): dynein axonemal heavy chain [K10408]
- DNAH5 (130018382): dynein axonemal heavy chain [K10408]
- DNAH7 (130021125): dynein axonemal heavy chain [K10408]
- DNAH2 (130024161): dynein axonemal heavy chain [K10408]
- DNAH6 (130024721): dynein axonemal heavy chain [K10408]
- DNAH17 (130024925): dynein axonemal heavy chain [K10408]
- DNAH9 (130027082): dynein axonemal heavy chain [K10408]
- DNAH11 (130027787): dynein axonemal heavy chain [K10408]
- DNAH12 (130037652): dynein axonemal heavy chain [K10408]
- DNAH1 (130037776): dynein axonemal heavy chain [K10408]
- DNAH10 (130039551): dynein axonemal heavy chain [K10408]
- DNAH8 (130044682): dynein axonemal heavy chain [K10408]
- DNAH3 (130045980): dynein axonemal heavy chain [K10408]
- DNAI1 (130026452): dynein axonemal intermediate chain 1 [K10409]
- DNAL1 (130041774): dynein axonemal light chain 1 [K10411]
- DNAL4 (130044777): dynein axonemal light chain 4 [K10412]
- DYNC1H1 (130023130): dynein cytoplasmic 1 heavy chain [K10413]
- DYNC2H1 (130024263): dynein cytoplasmic 2 heavy chain [K10414]
- DYNC1I2 (130019635): dynein cytoplasmic 1 intermediate chain [K10415]
- DYNC1I1 (130027391): dynein cytoplasmic 1 intermediate chain [K10415]
- DYNC1LI1 (130037349): (RefSeq) cytoplasmic dynein 1 light intermediate chain 1 [K10416]
- DYNC1LI2 (130043584): (RefSeq) cytoplasmic dynein 1 light intermediate chain 2 isoform X1 [K10416]
- DYNC2LI1 (130038781): dynein cytoplasmic 2 light intermediate chain [K10417]
- 130040922: dynein light chain 1, cytoplasmic-like [K10418]
- DYNLRB1 (130030028): (RefSeq) dynein light chain roadblock-type 1 [K10419]
- DYNLRB2 (130044205): (RefSeq) dynein light chain roadblock-type 2 [K10419]
- DYNLT1 (130034543): dynein light chain Tctex-type 1/3 [K10420]
- DYNLT3 (130039395): dynein light chain Tctex-type 1/3 [K10420]
- 130019357: dynactin 2 [K10424]
- DCTN2 (130026803): dynactin 2 [K10424]
- DCTN3 (130026448): dynactin 3 [K10425]
- DCTN4 (130032938): dynactin 4 [K10426]
- DCTN5 (130045959): dynactin 5 [K10427]
- DCTN6 (130026127): dynactin 6 [K10428]
- DNAI2 (130045462): dynein axonemal intermediate chain 2 [K11143]
- CENPE (130023706): centromeric protein E [K11498]
- TNNC2 (130030091): troponin C, skeletal muscle [K12042]
- TNNI2 (130039911): troponin I, fast skeletal muscle [K12043]
- TNNI3 (130043491): troponin I, cardiac muscle [K12044]
- TNNT2 (130019916): troponin T, cardiac muscle [K12045]
- TNNT3 (130039907): troponin T, fast skeletal muscle [K12046]
- ACTA2 (130029488): actin, aortic smooth muscle [K12313]
- ACTC1 (130041772): actin, alpha cardiac muscle [K12314]
- ACTG2 (130032501): actin, gamma-enteric smooth muscle [K12315]
- MYO10 (130018155): myosin X [K12559]
- MYL3 (130037626): myosin light chain 3 [K12749]
- MYL4 (130035799): myosin light chain 4 [K12750]
- MYL6 (130029206): myosin light chain 6 [K12751]
- MYL6B (130029241): myosin light chain 6 [K12751]
- MYL7 (130022689): myosin regulatory light chain 7 [K12754]
- MYL9 (130030254): myosin regulatory light chain 9 [K12755]
- MYL10 (130017546): myosin regulatory light chain 10 [K12756]
- MYL11 (130045030): fast skeletal myosin light chain 2 [K12758]
- STARD9 (130041737): StAR-related lipid transfer protein 9 [K16491]
- HOOK3 (130026134): (RefSeq) protein Hook homolog 3 isoform X1 [K16536]
- ACTR1A (130029911): centractin [K16575]
- ACTR1B (130031825): centractin [K16575]
- ACTR10 (130041484): actin-related protein 10 [K16576]
- BICDL1 (130039155): BICD family-like cargo adapter [K16756]
- BICDL2 (130042792): BICD family-like cargo adapter [K16756]
- KIF23 (130042767): (RefSeq) LOW QUALITY PROTEIN: kinesin-like protein KIF23 [K17387]
- MYO16 (130019333): myosin XVI [K17481]
- 130041915: myosin heavy chain 6/7 [K17751]
- KIF13B (130023469): kinesin family member 13 [K17914]
- KIF13A (130040338): kinesin family member 13 [K17914]
- KIF14 (130019920): kinesin family member 14 [K17915]
- KIF16B (130030793): kinesin family member 16B [K17916]
- KIF7 (130023525): kinesin family member 7 [K18806]
- 130017135: kinesin family member 3B [K20196]
- KIF3B (130030060): kinesin family member 3B [K20196]
- KIF3C (130032928): kinesin family member 3C [K20197]
- KIF17 (130031572): kinesin family member 17 [K20198]
- MYO7B (130019724): (RefSeq) unconventional myosin-VIIb isoform X1 [K21868]
- KIF21A (130017090): (RefSeq) kinesin-like protein KIF21A [K24185]
- KIF21B (130020176): (RefSeq) kinesin-like protein KIF21B isoform X1 [K24185]
- KIF27 (130031199): kinesin family member 27 [K24186]
- 130027139: myosin-13 [K24220]
- 130027255: myosin-3 [K24220]
- 130027259: myosin-4 [K24220]
- DNAI3 (130031510): dynein axonemal intermediate chain 3 [K24722]
- DNAI4 (130030982): dynein axonemal intermediate chain 4 [K24723]
- KIFAP3 (130017802): kinesin-associated protein 3 [K25388]
- DYNLT2 (130033291): dynein light chain Tctex-type 2 [K25419]
- DYNLT4 (130039086): dynein light chain Tctex-type 4 [K25420]
- DYNLT5 (130030983): dynein light chain Tctex-type 5 [K25421]
- MYO19 (130035398): myosin XIX [K25838]
- KIF18B (130035089): kinesin family member 18B [K26156]
- 130036485: kinesin family member 19 [K26157]
- KIF19 (130045213): kinesin family member 19 [K26157]

The pathway described above: Motor proteins - Sorex fumeus (smoky shrew)
KEGG pathway sfum04814
Class: Cellular Processes > Cell motility
